Pathway: Pentose phosphate pathway - Paenibacillus albus
KEGG pathway palb00030
Organism: Paenibacillus albus (Prokaryotes > Bacteria > Bacilli > Paenibacillus)
Genes are placed on KEGG's reference pathway by orthology. The organism may not use every step.
Class: Metabolism > Carbohydrate metabolism

The pentose phosphate pathway is a process of glucose turnover that produces NADPH as reducing equivalents and pentoses as essential parts of nucleotides. There are two different phases in the pathway. One is irreversible oxidative phase in which glucose-6P is converted to ribulose-5P by oxidative decarboxylation, and NADPH is generated. The other is reversible non-oxidative phase in which phosphorylated sugars are interconverted to generate xylulose-5P, ribulose-5P, and ribose-5P. Phosphoribosyl pyrophosphate (PRPP) formed from ribose-5P is an activated compound used in the biosynthesis of histidine and purine/pyrimidine nucleotides. This pathway map also shows the Entner-Doudoroff pathway where 6-P-gluconate is dehydrated and then cleaved into pyruvate and glyceraldehyde-3P.

Pentose phosphate pathway (Pentose phosphate cycle) (module M00004, complete in this genome):
Step 1: beta-D-Glucose 6-phosphate => D-Glucono-1,5-lactone 6-phosphate. beta-D-Glucose 6-phosphate + NADP+ <=> D-Glucono-1,5-lactone 6-phosphate + NADPH + H+ (R02736, EC 1.1.1.363, 1.1.1.49). Catalysed by glucose-6-phosphate 1-dehydrogenase: EJC50_08475, EJC50_28300. Alternatively: beta-D-Glucose 6-phosphate + NAD+ <=> D-Glucono-1,5-lactone 6-phosphate + NADH + H+ (R10907, EC 1.1.1.363). Catalysed by glucose-6-phosphate 1-dehydrogenase: EJC50_08475, EJC50_28300.
Step 2: D-Glucono-1,5-lactone 6-phosphate => 6-Phospho-D-gluconate. D-Glucono-1,5-lactone 6-phosphate + H2O <=> 6-Phospho-D-gluconate (R02035, EC 3.1.1.31). Catalysed by 6-phosphogluconolactonase: EJC50_03895, EJC50_18085.
Step 3: 6-Phospho-D-gluconate => D-Ribulose 5-phosphate. 6-Phospho-D-gluconate + NADP+ <=> D-Ribulose 5-phosphate + CO2 + NADPH + H+ (R01528, EC 1.1.1.44). Catalysed by 6-phosphogluconate dehydrogenase: gnd (EJC50_15790), gndA (EJC50_22370). Alternatively: 6-Phospho-D-gluconate + NAD+ <=> D-Ribulose 5-phosphate + CO2 + NADH + H+ (R10221, EC 1.1.1.343). Catalysed by 6-phosphogluconate dehydrogenase: gnd, gndA.
Step 4: D-Ribulose 5-phosphate <=> D-Xylulose 5-phosphate (R01529, EC 5.1.3.1). Catalysed by ribulose-phosphate 3-epimerase: EJC50_22090.
Step 5: From the product of step 3: D-Ribulose 5-phosphate <=> D-Ribose 5-phosphate. D-Ribose 5-phosphate <=> D-Ribulose 5-phosphate (R01056, EC 5.3.1.6). Catalysed by ribose 5-phosphate isomerase A: rpiA (EJC50_17410); ribose 5-phosphate isomerase B: rpiB (EJC50_02195), rpiB (EJC50_27520).
Step 6: D-Ribose 5-phosphate + D-Xylulose 5-phosphate <=> Sedoheptulose 7-phosphate + D-Glyceraldehyde 3-phosphate. Sedoheptulose 7-phosphate + D-Glyceraldehyde 3-phosphate <=> D-Ribose 5-phosphate + D-Xylulose 5-phosphate (R01641, EC 2.2.1.1). Catalysed by transketolase: tkt (EJC50_08480), tkt (EJC50_27325).
Step 7: Sedoheptulose 7-phosphate + D-Glyceraldehyde 3-phosphate <=> D-Erythrose 4-phosphate + D-Fructose 6-phosphate (R08575, EC 2.2.1.2). Catalysed by transaldolase: fsa (EJC50_08485).
Step 8: D-Erythrose 4-phosphate + D-Xylulose 5-phosphate <=> D-Fructose 6-phosphate + D-Glyceraldehyde 3-phosphate. D-Fructose 6-phosphate + D-Glyceraldehyde 3-phosphate <=> D-Erythrose 4-phosphate + D-Xylulose 5-phosphate (R01067, EC 2.2.1.1). Catalysed by transketolase: tkt.
Step 9: D-Fructose 6-phosphate <=> alpha-D-Glucose 6-phosphate. alpha-D-Glucose 6-phosphate <=> D-Fructose 6-phosphate (R13199, EC 5.3.1.9). Catalysed by glucose-6-phosphate isomerase: EJC50_27310.
Step 10: alpha-D-Glucose 6-phosphate <=> beta-D-Glucose 6-phosphate (R02739, EC 5.3.1.9). Catalysed by glucose-6-phosphate isomerase: EJC50_27310.

Formaldehyde assimilation, ribulose monophosphate pathway (module M00345, complete in this genome):
Step 1: D-Ribulose 5-phosphate + Formaldehyde <=> D-arabino-Hex-3-ulose 6-phosphate (R05338, EC 4.1.2.43). Catalysed by 3-hexulose-6-phosphate synthase: EJC50_17680, hxlA (EJC50_19855).
Step 2: D-arabino-Hex-3-ulose 6-phosphate <=> D-Fructose 6-phosphate (R05339, EC 5.3.1.27). Catalysed by 6-phospho-3-hexuloisomerase: hxlB (EJC50_19850).
Step 3: D-Fructose 6-phosphate => D-Fructose 1,6-bisphosphate. ATP + D-Fructose 6-phosphate <=> ADP + D-Fructose 1,6-bisphosphate (R00756, EC 2.7.1.11). Catalysed by 6-phosphofructokinase 1: pfkA (EJC50_11825).
Step 4: D-Fructose 1,6-bisphosphate <=> D-Glyceraldehyde 3-phosphate. D-Fructose 1,6-bisphosphate <=> Glycerone phosphate + D-Glyceraldehyde 3-phosphate (R01068, EC 4.1.2.13). Catalysed by fructose-bisphosphate aldolase, class I: EJC50_05465; fructose-bisphosphate aldolase, class II: fba (EJC50_05080).

Further reactions:
- 2-Dehydro-3-deoxy-6-phospho-D-gluconate <=> D-Glyceraldehyde 3-phosphate + Pyruvate (R05605, EC 4.1.2.14). Catalysed by 2-dehydro-3-deoxyphosphogluconate aldolase / (4S)-4-hydroxy-2-oxoglutarate aldolase: EJC50_09785.
- D-Ribose 5-phosphate <=> 5-Phospho-alpha-D-ribose 1-diphosphate. ATP + D-Ribose 5-phosphate <=> AMP + 5-Phospho-alpha-D-ribose 1-diphosphate (R01049, EC 2.7.6.1). Catalysed by ribose-phosphate pyrophosphokinase: EJC50_05270, EJC50_25205.
- 2-Dehydro-3-deoxy-D-gluconate => 2-Dehydro-3-deoxy-6-phospho-D-gluconate. ATP + 2-Dehydro-3-deoxy-D-gluconate <=> ADP + 2-Dehydro-3-deoxy-6-phospho-D-gluconate (R01541, EC 2.7.1.45). Catalysed by 2-dehydro-3-deoxygluconokinase: EJC50_05455.
- D-Fructose 1,6-bisphosphate => D-Fructose 6-phosphate. D-Fructose 1,6-bisphosphate + H2O <=> D-Fructose 6-phosphate + Orthophosphate (R00762, EC 3.1.3.11). Catalysed by fructose-1,6-bisphosphatase II: glpX (EJC50_25975).
- alpha-D-Glucose 6-phosphate <=> beta-D-Fructose 6-phosphate (R02740, EC 5.3.1.9). Catalysed by glucose-6-phosphate isomerase: EJC50_27310.
- D-Gluconic acid => 6-Phospho-D-gluconate. ATP + D-Gluconic acid <=> ADP + 6-Phospho-D-gluconate (R01737, EC 2.7.1.12). Catalysed by gluconokinase: gntK (EJC50_15805), gntK (EJC50_26790).
- D-Gluconic acid => 2-Keto-D-gluconic acid. D-Gluconic acid + FAD <=> 2-Keto-D-gluconic acid + FADH2 (R01741, EC 1.1.99.3). Catalysed by gluconate 2-dehydrogenase alpha chain: EJC50_10110; gluconate 2-dehydrogenase gamma chain: EJC50_10115.
- D-Ribose <=> D-Ribose 5-phosphate. ATP + D-Ribose <=> ADP + D-Ribose 5-phosphate (R01051, EC 2.7.1.15). Catalysed by ribokinase: rbsK (EJC50_12085), EJC50_22550, EJC50_27685.
- alpha-D-Ribose 1-phosphate <=> D-Ribose 5-phosphate (R01057, EC 5.4.2.2, 5.4.2.7). Catalysed by phosphoglucomutase: EJC50_01825; phosphopentomutase: EJC50_14095.
- 2-Deoxy-D-ribose 1-phosphate <=> 2-Deoxy-D-ribose 5-phosphate (R02749, EC 5.4.2.7). Catalysed by phosphopentomutase: EJC50_14095.
- 2-Deoxy-D-ribose 5-phosphate <=> D-Glyceraldehyde 3-phosphate. 2-Deoxy-D-ribose 5-phosphate <=> D-Glyceraldehyde 3-phosphate + Acetaldehyde (R01066, EC 4.1.2.4). Catalysed by deoxyribose-phosphate aldolase: deoC (EJC50_08360).
- Deoxyribose <=> 2-Deoxy-D-ribose 5-phosphate. 2-Deoxy-D-ribose 5-phosphate + ADP <=> Deoxyribose + ATP (R02750, EC 2.7.1.15). Catalysed by ribokinase: rbsK, EJC50_22550, EJC50_27685.

Modules complete in this genome:
- Formaldehyde assimilation, ribulose monophosphate pathway (M00345)
- Pentose phosphate pathway (Pentose phosphate cycle) (M00004)
- PRPP biosynthesis, ribose-5P => PRPP (M00005)
- Pentose phosphate pathway, oxidative phase, glucose-6P => ribulose-5P (M00006)
- Pentose phosphate pathway, non-oxidative phase, fructose-6P => ribose-5P (M00007)
- Galacturonate degradation, bacteria, galacturonate => pyruvate + glyceraldehyde-3P (M00631)
- Pentose phosphate pathway, archaea, fructose-6P => ribose-5P (M00580)
